# Mbip
Organism: Rattus norvegicus (translated from human by orthology)
Evidence: text mining, prediction, high-throughput screens or automatic expansion of pathway diagrams; not curated as such by hand
Identifier: F1LRS1

Text-mined or predicted regulation:
1. Transcription factors without a cited paper, each regulates transcription of Mbip: A0A8I5ZMQ8, Ets1, Fos, Hnf4a, Prdm14 [PAZAR, DoRothEA confidence D]; Gata2 [JASPAR, PAZAR, DoRothEA confidence C]; Irf3, Jun, Jund, Nrif1 [ENCODE-proximal]